RNA biosynthesis > RNA polymerase III-dependent transcription > TFIIIf transcription factor heterodimer > large subunit
Miscanthus sinensis, MapMan bin assignment (PLAZA 5.0)

Identifier: 15.4.6.2
Parent bin: RNA biosynthesis > RNA polymerase III-dependent transcription > TFIIIf transcription factor heterodimer

Genes assigned to this bin (6):
Misin12G060400, Misin07G357100, Misin08G144400, Misin11G054300, Misin11G054600, Misin06G352200
